Protein translocation > peroxisome > importomer translocation system > receptor export system > Pex1-Pex6 subcomplex > component Pex6
Solanum lycopersicum, MapMan bin assignment (MapMan store resource 539)

Identifier: 23.4.1.5.1.2
Parent bin: Protein translocation > peroxisome > importomer translocation system > receptor export system > Pex1-Pex6 subcomplex

Genes assigned to this bin (1):
- LOC101250222 (peroxisomal ATPase PEX6)
